Gut microbiome atlas model msp_0365: Nitrogen metabolism
Organism: unclassified Lachnospiraceae (metagenomic species pangenome msp_0365)
5 reactions.
The model file names no subsystems; reactions are grouped by the subsystem or pathway that their identifiers have in BiGG, VMH, KEGG or MetaCyc, so a group may be only a fragment of its pathway.

1. Ammonia:(acceptor) oxidoreductase (rxn00109), EC 1.7.1.10, 1.7.99.1
   NADH + 2 H+ + Hydroxylamine => H2O + NAD + NH3  (cytosol)

2. ATP:carbamate phosphotransferase (rxn01016), EC 2.7.2.2
   ADP + Carbamoylphosphate => ATP + H+ + Carbamate  (cytosol)

3. ethylnitronate:oxygen 2-oxidoreductase (nitrite-forming) (rxn14250), EC 1.13.12.16
   O2 + FMNH2 + Ethylnitronate => H2O + FMN + Acetaldehyde + Nitrite  (cytosol)

4. Ferrocytochrome-c:oxygen oxidoreductase (rxn00567), EC 1.7.2.1
   2 H+ + Nitrite + Cytochrome c2+ => H2O + Cytochrome c3+ + NO  (cytosol)

5. Ammonia:ferredoxin oxidoreductase (rxn05893), EC 1.7.7.1
   8 H+ + Nitrite + 6 Reducedferredoxin => 2 H2O + NH3 + 6 Oxidizedferredoxin  (cytosol)